MapMan bin: Vesicle trafficking > post-Golgi trafficking > target membrane fusion > membrane fusion complexes > R-type SNARE longin components > SEC22-group component
Species: Pisum sativum
Database: MapMan bin assignment (PLAZA 5.0)
Identifier: 22.3.5.1.5.3
Parent bin: Vesicle trafficking > post-Golgi trafficking > target membrane fusion > membrane fusion complexes > R-type SNARE longin components

Genes assigned to this bin (2):
- Psat4g167000
- Psat6g199720
